# Protein biosynthesis > ribosome biogenesis > large ribosomal subunit (LSU) > LSU proteome > component uL22

Organism: Chenopodium quinoa
Source: MapMan bin assignment (MapMan store resource 546)

Genes assigned to this bin (4):
aur62005605-ra, aur62024124-ra, aur62025925-ra, aur62029634-ra

Identifier: 17.1.2.1.23
Parent bin: Protein biosynthesis > ribosome biogenesis > large ribosomal subunit (LSU) > LSU proteome
